One subsystem of EMBL GEMs Mycobacterium terrae CIP 104321, a genome-scale metabolic model of Mycobacterium terrae CIP 104321: 17 reactions and 17 genes.
The model file names no subsystems; reactions are grouped by the subsystem or pathway that their identifiers have in BiGG, VMH, KEGG or MetaCyc, so a group may be only a fragment of its pathway.

1. 3-hydroxyisobutyryl-CoA hydrolase, EC 3.1.2.4
   H2O + (S)-3-Hydroxyisobutyryl-CoA => CoA + H+ + 3-Hydroxy-2-methylpropanoate  (cytosol)
   Genes: WP_085261730.1

2. 3-hydroxyisobutyrate dehydrogenase, EC 1.1.1.35
   NAD+ + 3-Hydroxy-2-methylpropanoate => H+ + NADH + (S)-Methylmalonate semialdehyde  (cytosol)
   Genes: WP_085261355.1

3. Acetolactate synthase, EC 2.2.1.6
   H+ + 2 Pyruvate => (S)-2-Acetolactate + CO2  (cytosol)
   Genes: (WP_085258942.1 and WP_085262116.1) or (WP_085261101.1 and WP_085262116.1) or (WP_085262115.1 and WP_085262116.1)

4. Acyl CoA dehydrogenase  isobutyryl CoA, EC 1.3.99.2
   O2 + 2 Isobutyryl-CoA => 2 H2O + 2 2-Methylprop-2-enoyl-CoA  (cytosol)
   Genes: WP_085259588.1 or WP_085260213.1

5. Dihydroxy-acid dehydratase (2,3-dihydroxy-3-methylbutanoate), EC 4.2.1.9
   (R)-2,3-Dihydroxy-3-methylbutanoate => 3-Methyl-2-oxobutanoate + H2O  (cytosol)
   Genes: WP_085259150.1 or WP_085262407.1

6. 2-isopropylmalate synthase, EC 2.3.3.13
   3-Methyl-2-oxobutanoate + Acetyl-CoA + H2O => 3-Carboxy-3-hydroxy-4-methylpentanoate + CoA + H+  (cytosol)
   Genes: WP_085259943.1

7. 2-isopropylmalate hydratase, EC 4.2.1.33
   2-Isopropylmaleate + H2O <=> 3-Carboxy-3-hydroxy-4-methylpentanoate  (cytosol)
   Genes: WP_085262146.1 and WP_085262147.1

8. Valine transaminase, EC 2.6.1.6
   2-Oxoglutarate + L-Valine <=> 3-Methyl-2-oxobutanoate + L-Glutamate  (cytosol)
   Genes: WP_085261045.1

9. Isoleucine transaminase, EC 2.6.1.42
   2-Oxoglutarate + L-Isoleucine <=> (S)-3-Methyl-2-oxopentanoate + L-Glutamate  (cytosol)
   Genes: WP_085261045.1

10. Leucine transaminase, EC 2.6.1.67
   2-Oxoglutarate + L-Leucine <=> 4-Methyl-2-oxopentanoate + L-Glutamate  (cytosol)
   Genes: WP_085261045.1

11. 3-isopropylmalate dehydrogenase, EC 1.1.1.85
   3-Carboxy-2-hydroxy-4-methylpentanoate + NAD+ => 3-Carboxy-4-methyl-2-oxopentanoate + H+ + NADH  (cytosol)
   Genes: WP_085262119.1

12. 2-Oxo-4-methyl-3-carboxypentanoate decarboxylation, EC 1.1.1.85
   3-Carboxy-4-methyl-2-oxopentanoate + H+ => 4-Methyl-2-oxopentanoate + CO2  (cytosol)
   Genes: none (spontaneous)

13. 3-isopropylmalate dehydratase, EC 4.2.1.33
   3-Carboxy-2-hydroxy-4-methylpentanoate <=> 2-Isopropylmaleate + H2O  (cytosol)
   Genes: WP_085262146.1 and WP_085262147.1

14. L-threonine deaminase, EC 4.3.1.19
   L-Threonine => 2-Oxobutanoate + Ammonium  (cytosol)
   Genes: WP_085259274.1

15. 2-aceto-2-hydroxybutanoate synthase, EC 2.2.1.6
   2-Oxobutanoate + H+ + Pyruvate => (S)-2-Aceto-2-hydroxybutanoate + CO2  (cytosol)

16. Ketol-acid reductoisomerase (2-Acetolactate), EC 1.1.1.86
   (S)-2-Aceto-2-hydroxybutanoate + H+ + NADPH <=> (R)-2,3-Dihydroxy-3-methylpentanoate + NADP+  (cytosol)
   Genes: WP_085262117.1

17. Dihydroxy-acid dehydratase (2,3-dihydroxy-3-methylpentanoate), EC 4.2.1.9
   (R)-2,3-Dihydroxy-3-methylpentanoate => (S)-3-Methyl-2-oxopentanoate + H2O  (cytosol)
   Genes: WP_085262407.1

Genes: WP_085261730.1, WP_085258942.1, WP_085262116.1, WP_085261101.1, WP_085262115.1, WP_085259588.1, WP_085260213.1, WP_085259150.1, WP_085262407.1, WP_085261355.1, WP_085261045.1, WP_085262119.1, WP_085262146.1, WP_085262147.1, WP_085259943.1, WP_085262117.1, WP_085259274.1

Subsystem: Valine, leucine, and isoleucine metabolism